# Chromatin organisation > post-translational histone modification > histone lysine methylation > COMPASS histone trimethylation complex > component ASH2

Organism: Selaginella moellendorffii
Source: MapMan bin assignment (PLAZA 5.0)

Genes assigned to this bin (1):
- SMO361G0750

Identifier: 12.3.3.1.1
Parent bin: Chromatin organisation > post-translational histone modification > histone lysine methylation > COMPASS histone trimethylation complex
